Acetyl-CoA biosynthesis in Syntrophobacter fumaroxidans MPOB

Class: Metabolic intermediate biosynthesis. Proteins placed by automatic annotation (unreviewed entries).

Sub-pathway: acetyl-CoA from acetate
Step 2 of 2: phosphate acetyltransferase (EC 2.3.1.8). Genes: Sfum_1472 (A0LIA9)
  acetyl-CoA + phosphate = acetyl phosphate + CoA [RHEA:19521]
